AGORA2 Succiniclasticum ruminis DSM 11005: NAD metabolism
Organism: Succiniclasticum ruminis DSM 11005
11 reactions and 12 genes.

1. NAD Kinase, EC 2.7.1.23
   ATP + NAD+ -> ADP + H+ + NADP+  (cytosol)
   Genes: BLQ46_RS09090

2. NAD kinase (dTTP), EC 2.7.1.23
   dTTP + NAD+ -> dTDP + H+ + NADP+  (cytosol)
   Genes: BLQ46_RS09090

3. Purine-Nucleoside Phosphorylase, EC 2.4.2.-, 2.4.2.1
   phosphate + N-Ribosylnicotinamide <-> H+ + Nicotinamide + alpha-D-Ribose 1-phosphate  (cytosol)
   Genes: BLQ46_RS08470

4. nicotinamidase, EC 3.5.1.19
   H2O + Nicotinamide -> Nicotinate + Ammonium  (cytosol)
   Genes: BLQ46_RS00165

5. NAPRTase, EC 2.4.2.11
   H+ + Nicotinate + 5-Phospho-alpha-D-ribose 1-diphosphate -> Nicotinate D-ribonucleotide + Diphosphate  (cytosol)
   Genes: BLQ46_RS11945

6. Nicotinate-Nucleotide Adenylyltransferase, EC 2.7.7.1, 2.7.7.18
   ATP + H+ + Nicotinate D-ribonucleotide -> Deamino-NAD+ + Diphosphate  (cytosol)
   Genes: BLQ46_RS03265

7. NAD synthase (nh3), EC 6.3.1.5, 6.3.5.1
   ATP + Deamino-NAD+ + Ammonium -> AMP + H+ + NAD+ + Diphosphate  (cytosol)
   Genes: BLQ46_RS10595

8. NAD Synthase (Glutamine-Hydrolysing), EC 6.3.5.1
   ATP + Deamino-NAD+ + L-glutamine + H2O -> AMP + L-glutamate + H+ + NAD+ + Diphosphate  (cytosol)
   Genes: BLQ46_RS10595

9. Nicotinate-nucleotide dimethylbenzimidazole phosphoribosyltransferase, EC 2.4.2.21
   5,6-Dimethylbenzimidazole + Nicotinate D-ribonucleotide -> N1-(5-Phospho-alpha-D-ribosyl)-5,6-dimethylbenzimidazole + H+ + Nicotinate  (cytosol)
   Genes: BLQ46_RS10685 or BLQ46_RS10695

10. nucleotide phosphatase, EC 2.4.2.1
   H+ + Nicotinate + alpha-D-Ribose 1-phosphate <-> Nicotinate D-ribonucleoside + phosphate  (cytosol)
   Genes: BLQ46_RS08470

11. Nicotinate D-Ribonucleotide Phosphohydrolase, EC 3.1.3.-, 3.1.3.5
   H2O + Nicotinate D-ribonucleotide -> Nicotinate D-ribonucleoside + phosphate  (cytosol)
   Genes: BLQ46_RS05240 or BLQ46_RS05235 or BLQ46_RS09315 or BLQ46_RS08665

Genes: BLQ46_RS09090, BLQ46_RS10595, BLQ46_RS11945, BLQ46_RS00165, BLQ46_RS03265, BLQ46_RS10685, BLQ46_RS10695, BLQ46_RS08470, BLQ46_RS05240, BLQ46_RS05235, BLQ46_RS09315, BLQ46_RS08665